A KEGG organism pathway
Organism: Tripterygium wilfordii (thunder duke vine) (Eukaryotes > Plants > Eudicots > Bittersweet family)
Genes are placed on KEGG's reference pathway by orthology. The organism may not use every step.

[Reaction sequence 1 (genes listed for only part of it)]
1) L-Aspartate => 4-Phospho-L-aspartate. ATP + L-Aspartate <=> ADP + 4-Phospho-L-aspartate (R00480, EC 2.7.2.4). Catalysed by aspartate kinase: 119980041, 119997638; bifunctional aspartokinase / homoserine dehydrogenase 1: 119992294, 120010977.
2) 4-Phospho-L-aspartate => L-Aspartate 4-semialdehyde. L-Aspartate 4-semialdehyde + Orthophosphate + NADP+ <=> 4-Phospho-L-aspartate + NADPH + H+ (R02291, EC 1.2.1.11). Catalysed by aspartate-semialdehyde dehydrogenase: 119994216.
3) L-Aspartate 4-semialdehyde => (2S,4S)-4-Hydroxy-2,3,4,5-tetrahydrodipicolinate. Reaction R10147. No gene is listed for this step.
4) (2S,4S)-4-Hydroxy-2,3,4,5-tetrahydrodipicolinate => 2,3,4,5-Tetrahydrodipicolinate. Reaction R04198 or R04199. No gene is listed for this step.
5) 2,3,4,5-Tetrahydrodipicolinate <=> LL-2,6-Diaminoheptanedioate. LL-2,6-Diaminoheptanedioate + 2-Oxoglutarate <=> 2,3,4,5-Tetrahydrodipicolinate + L-Glutamate + H2O (R07613, EC 2.6.1.83). Catalysed by LL-diaminopimelate aminotransferase: 119983279, 120000713, 120003813.
6) LL-2,6-Diaminoheptanedioate <=> meso-2,6-Diaminoheptanedioate (R02735, EC 5.1.1.7). Catalysed by diaminopimelate epimerase: 120012869.
7) meso-2,6-Diaminoheptanedioate => L-Lysine. Reaction R00451. No gene is listed for this step.

[Further reactions]
* L-Homoserine <=> L-Aspartate 4-semialdehyde. L-Homoserine + NAD+ <=> L-Aspartate 4-semialdehyde + NADH + H+ (R01773, EC 1.1.1.3). Catalysed by bifunctional aspartokinase / homoserine dehydrogenase 1: 119992294, 120010977.
* L-Homoserine <=> L-Aspartate 4-semialdehyde. L-Homoserine + NADP+ <=> L-Aspartate 4-semialdehyde + NADPH + H+ (R01775, EC 1.1.1.3). Catalysed by bifunctional aspartokinase / homoserine dehydrogenase 1: 119992294, 120010977.

The pathway described above: Lysine biosynthesis - Tripterygium wilfordii (thunder duke vine)
KEGG pathway twl00300
Class: Metabolism > Amino acid metabolism

[Modules complete in this genome]
* Lysine biosynthesis, DAP aminotransferase pathway, aspartate => lysine (M00527)
